GDP-L-fucose biosynthesis via de novo pathway in Costertonia aggregata

Class: Nucleotide-sugar biosynthesis. Proteins placed by automatic annotation (unreviewed entries).

Sub-pathway: GDP-L-fucose from GDP-alpha-D-mannose
Step 2 of 2: GDP-L-fucose synthase (EC 1.1.1.271). Genes: fcl (HYG79_04185, A0A7H9AMD5)
  GDP-beta-L-fucose + NADP(+) = GDP-4-dehydro-alpha-D-rhamnose + NADPH + H(+) [RHEA:18885]
